Chromatin organisation > nucleosome remodeling > ISWI chromatin remodeling complexes > ISWI-CDM complex > component DDP
Trifolium pratense, MapMan bin assignment (PLAZA 5.0)

Identifier: 12.4.2.2.1
Parent bin: Chromatin organisation > nucleosome remodeling > ISWI chromatin remodeling complexes > ISWI-CDM complex

Genes assigned to this bin (3):
- TPR.G20749
- TPR.G22567
- TPR.G32362
